Polysaccharide Lyase family PL1_2
=================================

CAZy family.
Mechanism: b-elimination
3D Structure Status: parallel β-helix

Activities (name, then the residues and bonds around the reacting bond, then the reactant):
EC 4.2.2.2: pectate lyase aDGalpA 1,4 aDGalpA 1,4 aDGalpA 1,4 aDGalpA
Characterized enzymes:
pectate lyase (BT4119;BT_4119), EC 4.2.2.2 - Bacteroides thetaiotaomicron VPI-5482; GenBank AAO79224.1; UniProt Q8A0A2
pectate lyase (BT4115;BT_4115), EC 4.2.2.2 - Bacteroides thetaiotaomicron VPI-5482; GenBank AAO79220.1; UniProt Q8A0A6
pectate lyase (BT4116;BT_4116), EC 4.2.2.2 - Bacteroides thetaiotaomicron VPI-5482; GenBank AAO79221.1; UniProt Q8A0A5
pectate lyase Z (PelZ;Dda3937_04191), EC 4.2.2.2 - Dickeya dadantii 3937; GenBank ADN00347.1; UniProt E0SJQ8, P94773
pectate lyase (PfPL1; PsPL1; EU509_03255), EC 4.2.2.2 - Pseudoalteromonas fuliginea PS47; GenBank KAA1163790.1; UniProt A0A3G1VBN1, A0A833EL34, A0ABF7PIL6; PDB 9BUJ
pectin lyase (K4G66_01165; FBLHDAGO_00238), EC 4.2.2.2 - Roseihalotalea indica TK19036; GenBank WKN37315.1; UniProt A0AA49JGY4